Pathway: Teichoic acid biosynthesis - Streptococcus koreensis
KEGG pathway ski00552
Organism: Streptococcus koreensis (Prokaryotes > Bacteria > Bacilli > Streptococcus)
Derived from the reference map by orthology, which does not show that the pathway is active here.
Class: Metabolism > Glycan biosynthesis and metabolism

[Reactions]
  di-trans,poly-cis-Undecaprenyl diphosphate => di-trans,poly-cis-Undecaprenyl phosphate. di-trans,poly-cis-Undecaprenyl diphosphate + H2O <=> di-trans,poly-cis-Undecaprenyl phosphate + Orthophosphate (R05627, EC 3.6.1.27). Catalysed by undecaprenyl-diphosphatase: D7D50_01005; undecaprenyl-diphosphatase: D7D50_05710.
  D-Alanine + (DAG)1 (Glc)2 (GlcNAc)1 (Gro)2 (*)1 (P)2 => (Ala)1 (DAG)1 (Glc)2 (GlcNAc)1 (Gro)2 (*)1 (P)2. ATP + D-Alanine + G13185 <=> AMP + Diphosphate + G13186 (R12812, EC 6.1.1.13). Catalysed by D-alanine--poly(phosphoribitol) ligase subunit 1: dltA (D7D50_03340); membrane protein involved in D-alanine export: dltB (D7D50_03345); D-alanine transfer protein: dltD (D7D50_03355); D-alanine--poly(phosphoribitol) ligase subunit 2: dltC (D7D50_03350).
  D-Alanine + (DAG)1 (Gal)2 (Glc)1 (Gro)2 (*)1 (P)2 => (Ala)1 (DAG)1 (Gal)2 (Glc)1 (Gro)2 (*)1 (P)2. ATP + D-Alanine + G13192 <=> AMP + Diphosphate + G13193 (R12904, EC 6.1.1.13). Catalysed by D-alanine--poly(phosphoribitol) ligase subunit 1: dltA; membrane protein involved in D-alanine export: dltB; D-alanine transfer protein: dltD; D-alanine--poly(phosphoribitol) ligase subunit 2: dltC.
  UDP-N-acetyl-D-glucosamine + di-trans,poly-cis-Undecaprenyl phosphate => N-Acetyl-alpha-D-glucosaminyl-diphospho-ditrans,octacis-undecaprenol. UDP-N-acetyl-D-glucosamine + di-trans,poly-cis-Undecaprenyl phosphate <=> N-Acetyl-alpha-D-glucosaminyl-diphospho-ditrans,octacis-undecaprenol + UMP (R12859, EC 2.7.8.33). Catalysed by UDP-GlcNAc:undecaprenyl-phosphate/decaprenyl-phosphate GlcNAc-1-phosphate transferase: D7D50_00995.
  D-Alanine + alpha-Glycosylated WTA => (Ala)1 (Glc)1 (GlcNAc)1 (Gro)2 (ManNAc)1 (*)1 (P)2 (PP-Und)1. ATP + D-Alanine + alpha-Glycosylated WTA <=> AMP + Diphosphate + G13180 (R12863, EC 6.1.1.13). Catalysed by D-alanine--poly(phosphoribitol) ligase subunit 1: dltA; membrane protein involved in D-alanine export: dltB; D-alanine transfer protein: dltD; D-alanine--poly(phosphoribitol) ligase subunit 2: dltC.
  D-Alanine + beta-Glycosylated WTA => (Ala)1 (Glc)1 (GlcNAc)1 (Gro)1 (ManNAc)1 (Rib-ol)2 (*)1 (P)3 (PP-Und)1. ATP + D-Alanine + beta-Glycosylated WTA <=> AMP + Diphosphate + G13171 (R12867, EC 6.1.1.13). Catalysed by D-alanine--poly(phosphoribitol) ligase subunit 1: dltA; membrane protein involved in D-alanine export: dltB; D-alanine transfer protein: dltD; D-alanine--poly(phosphoribitol) ligase subunit 2: dltC.
  D-Alanine + alpha-O-GlcNAcylated WTA => (Ala)1 (GlcNAc)2 (Gro)2 (ManNAc)1 (Rib-ol)1 (*)1 (P)3 (PP-Und)1. ATP + D-Alanine + alpha-O-GlcNAcylated WTA <=> AMP + Diphosphate + G13175 (R12871, EC 6.1.1.13). Catalysed by D-alanine--poly(phosphoribitol) ligase subunit 1: dltA; membrane protein involved in D-alanine export: dltB; D-alanine transfer protein: dltD; D-alanine--poly(phosphoribitol) ligase subunit 2: dltC.
  D-Alanine + beta-O-GlcNAcylated WTA => (Ala)1 (GlcNAc)2 (Gro)2 (ManNAc)1 (Rib-ol)1 (*)1 (P)3 (PP-Und)1. ATP + D-Alanine + beta-O-GlcNAcylated WTA <=> AMP + Diphosphate + G13177 (R12873, EC 6.1.1.13). Catalysed by D-alanine--poly(phosphoribitol) ligase subunit 1: dltA; membrane protein involved in D-alanine export: dltB; D-alanine transfer protein: dltD; D-alanine--poly(phosphoribitol) ligase subunit 2: dltC.
  D-Alanine + (GlcNAc)2 (Gro)2 (ManNAc)1 (Rib-ol)1 (*)1 (P)3 (PP-Und)1 => (Ala)1 (GlcNAc)2 (Gro)2 (ManNAc)1 (Rib-ol)1 (*)1 (P)3 (PP-Und)1. ATP + D-Alanine + G13178 <=> AMP + Diphosphate + G13179 (R12875, EC 6.1.1.13). Catalysed by D-alanine--poly(phosphoribitol) ligase subunit 1: dltA; membrane protein involved in D-alanine export: dltB; D-alanine transfer protein: dltD; D-alanine--poly(phosphoribitol) ligase subunit 2: dltC.
  Phosphatidylglycerol + Glc2-DAG => GroP-Glc2DAG. Phosphatidylglycerol + Glc2-DAG <=> 1,2-Diacyl-sn-glycerol + GroP-Glc2DAG (R12900, EC 2.7.8.20). Catalysed by lipoteichoic acid synthase: D7D50_07115.
  Phosphatidylglycerol + GroP-Glc2DAG => Polyglycerolphosphate lipoteichoic acid. n Phosphatidylglycerol + GroP-Glc2DAG <=> n 1,2-Diacyl-sn-glycerol + Polyglycerolphosphate lipoteichoic acid (R12901). Catalysed by lipoteichoic acid synthase: D7D50_07115.
  UDP-D-glucose + 1,2-Diacyl-sn-glycerol => alpha-Glc-DAG. UDP-D-glucose + 1,2-Diacyl-sn-glycerol <=> UDP + alpha-Glc-DAG (R12902, EC 2.4.1.337). Catalysed by 1,2-diacylglycerol 3-alpha-glucosyltransferase: D7D50_06180.
  Phosphatidylglycerol + GroP-Gal-Glc-DAG => Polyglycerolphosphate lipoteichoic acid. n Phosphatidylglycerol + GroP-Gal-Glc-DAG <=> n 1,2-Diacyl-sn-glycerol + Polyglycerolphosphate lipoteichoic acid (R12813). Catalysed by lipoteichoic acid synthase: D7D50_07115.

[Other genes on the map]
  D7D50_07175: LytR family transcriptional regulator [K01005; EC 2.7.8.-]
  D7D50_00775: LytR family transcriptional regulator [K01005; EC 2.7.8.-]
